Biosynthesis of various plant secondary metabolites - Methanothermobacter tenebrarum
KEGG pathway mtee00999
Organism: Methanothermobacter tenebrarum (Prokaryotes > Archaea > Methanobacteriota > Methanothermobacter)
Derived from the reference map by orthology, which does not show that the pathway is active here.
Class: Metabolism > Biosynthesis of other secondary metabolites

Reactions
  L-Methionine => S-Adenosyl-L-methionine. Orthophosphate + Diphosphate + S-Adenosyl-L-methionine <=> ATP + L-Methionine + H2O (R00177, EC 2.5.1.6). Catalysed by S-adenosylmethionine synthetase: MTTB_15490.
  3-Dehydroshikimate => 3,5-Dehydroshikimate. 3-Dehydroshikimate + NADP+ <=> 3,5-Dehydroshikimate + NADPH + H+ (R12885, EC 1.1.1.25). Catalysed by shikimate dehydrogenase: MTTB_08850.
